Pentose phosphate pathway in Chryseomicrobium excrementi

Class: Carbohydrate degradation. Proteins placed by automatic annotation (unreviewed entries).

Sub-pathway: D-glyceraldehyde 3-phosphate and beta-D-fructose 6-phosphate from D-ribose 5-phosphate and D-xylulose 5-phosphate (non-oxidative stage)
Step 2 of 3: transaldolase (EC 2.2.1.2). Genes: fsa (CQS04_06645, A0A2M9F046)
  D-sedoheptulose 7-phosphate + D-glyceraldehyde 3-phosphate = D-erythrose 4-phosphate + beta-D-fructose 6-phosphate [RHEA:17053]
